Organism: Vibrio mimicus. Proteins placed by automatic annotation (unreviewed entries).

Sub-pathway: (R)-pantoate from 3-methyl-2-oxobutanoate
Step 1 of 2: 3-methyl-2-oxobutanoate hydroxymethyltransferase (EC 2.1.2.11). Genes: panB (AL544_016260, A0A2J9V145)
  (6R)-5,10-methylene-5,6,7,8-tetrahydrofolate + 3-methyl-2-oxobutanoate + H2O = 2-dehydropantoate + (6S)-5,6,7,8-tetrahydrofolate [RHEA:11824]
Step 2 of 2: 2-dehydropantoate 2-reductase (EC 1.1.1.169). Genes: AL544_010595 (A0A2J9UY90)
  (R)-pantoate + NADP(+) = 2-dehydropantoate + NADPH + H(+) [RHEA:16233]

Sub-pathway: (R)-pantothenate from (R)-pantoate and beta-alanine
Step 1 of 1: pantoate--beta-alanine ligase (AMP-forming) (EC 6.3.2.1). Genes: panC (AL544_016255, A0A1D8SDJ3)
  (R)-pantoate + beta-alanine + ATP = (R)-pantothenate + AMP + diphosphate + H(+) [RHEA:10912]

Pathway: (R)-pantothenate biosynthesis (cofactor biosynthesis) in Vibrio mimicus.
